# Coenzyme metabolism > iron-sulfur cluster assembly machinery > mitochondrial ISC system > transfer phase > scaffold protein (NFU4/5)

Organism: Hordeum vulgare
Source: MapMan bin assignment (PLAZA 5.0)

Genes assigned to this bin (1):
- Horvu_MOREX_1H01G148700

Identifier: 7.11.2.2.2
Parent bin: Coenzyme metabolism > iron-sulfur cluster assembly machinery > mitochondrial ISC system > transfer phase
